# Maturity onset diabetes of the young - Cercocebus atys (sooty mangabey)
KEGG pathway caty04950
Organism: Cercocebus atys (sooty mangabey) (Eukaryotes > Animals > Mammals > Primates)
Derived from the reference map by orthology, which does not show that the pathway is active here.
Class: Human Diseases > Endocrine and metabolic disease

## Interactions and regulation (reference wiring, genes placed by orthology)
Key: -> activation, -| inhibition, => induced expression, =| repressed expression, --- binding, -+- dissociation, ..> indirect effect, -/- lost interaction, ... state change.
HHEX ..> PDX1
PDX1 => NR5A2
MNX1 ..> PDX1
ONECUT1 => PDX1
ONECUT1 => HNF1B; NEUROG3
NEUROG3 => NKX2-2; PAX6; PAX4; NEUROD1
NKX2-2 ..> NKX6-1
HES1 -| NEUROG3
FOXA2 => PDX1
PDX1 => NKX6-1; HNF4A
HNF4A => PKLR; SLC2A2
MAFA => PDX1; INS
PAX6 => PDX1; IAPP; GCK; INS
HNF1A => HNF4A; HNF4G; FOXA3
NKX2-2 => INS; GCK; IAPP
NEUROD1 => INS; GCK; IAPP

## Genes
INS (105577261): insulin [K04526]
HES1 (105575172): hairy and enhancer of split 1 [K06054]
HNF4A (105588428): hepatocyte nuclear factor 4-alpha [K07292]
SLC2A2 (105586069): solute carrier family 2, facilitated glucose transporter member 2 isoform X1 [K07593]
PDX1 (105597056): pancreas/duodenum homeobox protein 1 [K07594]
MAFA (105581200): transcription factor MafA [K07595]
HHEX (105587120): homeobox protein HEX [K08024]
MNX1 (105591481): homeobox protein HB9 [K08025]
ONECUT1 (105601133): hepatocyte nuclear factor 6 [K08026]
NR5A2 (105575091): nuclear receptor subfamily 5 group A member 2 [K08027]
NEUROG3 (105597263): neurogenin 3 [K08028]
NKX2-2 (105582005): homeobox protein Nkx-2.2 [K08029]
NKX6-1 (105576787): homeobox protein Nkx-6.1 [K08030]
PAX6 (105586761): paired box protein Pax-6 isoform X1 [K08031]
PAX4 (105598535): paired box protein 4 [K08032]
NEUROD1 (105579896): neurogenic differentiation factor 1 [K08033]
HNF1B (105583384): transcription factor 2, hepatocyte nuclear factor 1-beta [K08034]
FOXA2 (105581995): forkhead box protein A2, hepatocyte nuclear factor 3-beta [K08035]
HNF1A (105590955): transcription factor 1, hepatocyte nuclear factor 1-alpha [K08036]
HNF4G (105572953): hepatocyte nuclear factor 4-gamma [K08037]
FOXA3 (105595166): forkhead box protein A3, hepatocyte nuclear factor 3-gamma [K08038]
IAPP (105585070): islet amyloid polypeptide [K08039]
BHLHA15 (105584369): class A basic helix-loop-helix protein 15 [K08040]
PKLR (105593532): pyruvate kinase PKLR isoform X1 [K12406; EC 2.7.1.40]
GCK (105596912): glucokinase isoform X1 [K12407; EC 2.7.1.2]
RFX6 (105581429): regulatory factor X 6 [K19521]
